Heme O biosynthesis in Janibacter indicus

Class: Porphyrin-containing compound metabolism. Proteins placed by automatic annotation (unreviewed entries).

Sub-pathway: heme O from protoheme
Step 1 of 1: heme o synthase (EC 2.5.1.141). Genes: ctaB (ASJ30_08255, A0A1L3MGP7)
  heme b + (2E,6E)-farnesyl diphosphate + H2O = Fe(II)-heme o + diphosphate [RHEA:28070]
